Organism: Paenibacillus rhizovicinus. Proteins placed by automatic annotation (unreviewed entries).

Sub-pathway: phosphatidylethanolamine from CDP-diacylglycerol
Step 2 of 2: phosphatidylserine decarboxylase (EC 4.1.1.65). Genes: psd (GZH47_23105, A0A6C0P547)
  a 1,2-diacyl-sn-glycero-3-phospho-L-serine + H(+) = a 1,2-diacyl-sn-glycero-3-phosphoethanolamine + CO2 [RHEA:20828]

Pathway: phosphatidylethanolamine biosynthesis (phospholipid metabolism) in Paenibacillus rhizovicinus.
